Receptor: cdon
Organism: Xenopus tropicalis

Ligands in cell-cell communication lists:
- cripto: listed by ConnectomeDB2025; inferred from the human pair; PMID 32876567
- dhh: listed by ConnectomeDB2025; inferred from the human pair; PMID 20519495
- ihh: listed by ConnectomeDB2025; inferred from the human pair; PMID 20519495
- shh: listed by ConnectomeDB2025; inferred from the human pair; PMID 16647304, 17086203, 20519495